# Chromatin organisation > DNA methylation > RNA-independent DNA methylation > ASI1-AIPP1-EDM2 chromatin silencing regulator complex

Organism: Physcomitrium patens
Source: MapMan bin assignment (PLAZA 5.0)

Chromatin organisation > DNA methylation > RNA-independent DNA methylation > ASI1-AIPP1-EDM2 chromatin silencing regulator complex > component AIPP1/EDM3 (2):
LOC112288059, LOC112275569

Identifier: 12.5.2.5
Parent bin: Chromatin organisation > DNA methylation > RNA-independent DNA methylation
Child terms with annotated genes: Chromatin organisation > DNA methylation > RNA-independent DNA methylation > ASI1-AIPP1-EDM2 chromatin silencing regulator complex > component AIPP1/EDM3 (2)
